# Nocardioides sp. S5

Carbohydrate-active enzymes of this genome, by CAZy family (locus or protein name [GenBank protein]).
Taxonomy ID: 2017486
Lineage: cellular organisms; Bacteria; Bacillati; Actinomycetota; Actinomycetes; Propionibacteriales; Nocardioidaceae; Nocardioides; unclassified Nocardioides
Glycoside Hydrolases (GH) in 43 proteins; GlycosylTransferases (GT) in 64 proteins; Polysaccharide Lyases (PL) in 1 proteins; Carbohydrate Esterases (CE) in 4 proteins; Carbohydrate-Binding Modules (CBM) in 13 proteins

GH1
  CFI00_22495 [QSR33226.1]
  CFI00_20120 [QSR32760.1]
  CFI00_18480 [QSR32440.1]
GH3
  CFI00_11100 [QSR31033.1]
  CFI00_04800 [QSR29835.1]
  CFI00_18620 [QSR32467.1]
GH6
  CFI00_16805 [QSR32137.1]
GH13
  CFI00_18455 [QSR32435.1]
  CFI00_07870 [QSR30422.1]
  CFI00_20175 [QSR32771.1]
  CFI00_07865 (TreS) [QSR30421.1]
  CFI00_16880 (TreY) [QSR32151.1]
  CFI00_16390 [QSR32059.1]
GH13+CBM48+GH13
  CFI00_04630 [QSR29801.1]
GH15
  CFI00_10410 [QSR30899.1]
  CFI00_03490 [QSR29582.1]
GH16
  CFI00_10570 [QSR30931.1]
  CFI00_20650 [QSR32865.1]
  CFI00_00775 [QSR29059.1]
  CFI00_03265 [QSR29539.1]
  CFI00_01430 [QSR29182.1]
  CFI00_19890 [QSR32716.1]
GH36
  CFI00_18680 [QSR32479.1]
GH39
  CFI00_20655 [QSR32866.1]
GH42
  CFI00_18670 [QSR32477.1]
GH43
  CFI00_18220 [QSR32388.1]
GH55
  CFI00_20445 [QSR32824.1]
GH65
  CFI00_08875 [QSR30609.1]
GH77
  CFI00_13655 (MalQ) [QSR31528.1]
GH178
  CFI00_13505 [QSR31500.1]
GH184
  CFI00_10000 [QSR30817.1]
  CFI00_18165 [QSR32377.1]
  CFI00_17390 [QSR32233.1]
  CFI00_06695 [QSR30208.1]
GHnc
  CFI00_18575 [QSR32458.1]
  CFI00_14600 [QSR31711.1]
  CFI00_0035 [QSR33367.1]
GT1
  CFI00_16820 [QSR32140.1]
  CFI00_18605 [QSR32464.1]
GT2
  CFI00_02925 [QSR29473.1]
  CFI00_05710 [QSR30015.1]
  CFI00_19115 [QSR32564.1]
  CFI00_19050 [QSR32551.1]
  CFI00_16110 [QSR32006.1]
  CFI00_05715 [QSR30016.1]
  CFI00_01940 [QSR29278.1]
  CFI00_19070 [QSR32555.1]
  CFI00_11870 [QSR31185.1]
  CFI00_16165 [QSR32016.1]
  CFI00_10990 [QSR31011.1]
  CFI00_11030 [QSR31019.1]
  CFI00_05770 [QSR30027.1]
  CFI00_01465 (MftF) [QSR29189.1]
  CFI00_05725 [QSR30018.1]
  CFI00_14045 [QSR31606.1]
  CFI00_20345 [QSR32804.1]
  CFI00_16120 [QSR32008.1]
  CFI00_01575 [QSR29210.1]
  CFI00_22475 [QSR33222.1]
GT2+GT2
  CFI00_20290 [QSR32793.1]
GT4
  CFI00_19175 [QSR32576.1]
  CFI00_20395 [QSR32814.1]
  CFI00_03465 [QSR29577.1]
  CFI00_19315 [QSR32602.1]
  CFI00_16155 [QSR32014.1]
  CFI00_13515 [QSR31502.1]
  CFI00_20585 [QSR32852.1]
  CFI00_16125 [QSR32009.1]
  CFI00_03740 (MshA) [QSR29629.1]
  CFI00_16160 [QSR32015.1]
  CFI00_20390 [QSR32813.1]
  CFI00_20330 [QSR32801.1]
  CFI00_10765 [QSR30970.1]
  CFI00_16815 [QSR32139.1]
  CFI00_10995 [QSR31012.1]
  CFI00_20300 [QSR32795.1]
  CFI00_20380 [QSR32811.1]
  CFI00_15275 [QSR31844.1]
  CFI00_13970 (fragment) [QSR31591.1]
  CFI00_20295 [QSR32794.1]
  CFI00_20565 [QSR32848.1]
GT14
  CFI00_20320 [QSR32799.1]
GT20
  CFI00_03900 [QSR29660.1]
GT28
  CFI00_14460 (MurG) [QSR31683.1]
GT35
  CFI00_07880 [QSR30424.1]
GT39
  CFI00_20000 [QSR32738.1]
GT51
  CFI00_23055 [QSR33336.1]
  CFI00_01765 [QSR29243.1]
GT87
  CFI00_20315 [QSR32798.1]
GT111
  CFI00_20680 [QSR32871.1]
GT119
  CFI00_14465 (FtsW) [QSR31684.1]
  CFI00_16180 [QSR32019.1]
  CFI00_00145 [QSR28937.1]
GTnc
  CFI00_19005 [QSR32542.1]
  CFI00_22480 [QSR33223.1]
  CFI00_20340 [QSR32803.1]
  CFI00_09510 (fragment) [QSR30724.1]
  CFI00_22485 [QSR33224.1]
  CFI00_13980 [QSR31593.1]
  CFI00_19080 [QSR32557.1]
  CFI00_15440 [QSR31876.1]
PLnc
  CFI00_20590 [QSR32853.1]
CE4
  CFI00_18615 [QSR32466.1]
CE9
  CFI00_18650 (NagA) [QSR32473.1]
CE14
  CFI00_18695 (McA) [QSR32482.1]
  CFI00_18195 (MshB) [QSR32383.1]
CBM34+GH13
  CFI00_03835 [QSR29648.1]
CBM48+GH13
  CFI00_07855 [QSR30419.1]
  CFI00_16885 (GlgX) [QSR32152.1]
  CFI00_07920 (GlgX) [QSR30432.1]
  CFI00_16875 (TreZ) [QSR32150.1]
CBM50
  CFI00_05875 [QSR30048.1]
  CFI00_19730 [QSR32685.1]
CBM50+CBM50
  CFI00_10030 [QSR30823.1]
  CFI00_12405 [QSR31292.1]
  CFI00_17545 [QSR32263.1]
  CFI00_06515 [QSR30173.1]
CBM50+GH23
  CFI00_14605 [QSR31712.1]